ABCF2
Organism: Homo sapiens
Evidence: text mining, prediction, high-throughput screens or automatic expansion of pathway diagrams; not curated as such by hand
Identifier: Q9UG63
Protein name: ATP-binding cassette sub-family F member 2

Text-mined or predicted regulation:
1. E2F4 (Transcription factor E2F4) regulates transcription of ABCF2 [ARACNe-GTEx, HTRIdb, PAZAR, DoRothEA confidence D; PMID 17531812]
2. Transcription factors without a cited paper, each regulates transcription of ABCF2: CEBPA, ETS1, FOS, FOXA1, FOXP1, GATA3, HNF4A, TFAP2C, ZNF263 [PAZAR, DoRothEA confidence D]; CEBPB, SIX5 [ENCODE-proximal]; THAP11 [ReMap, DoRothEA confidence D]